Organism: Proteus vulgaris. Proteins placed by automatic annotation (unreviewed entries).

Sub-pathway: menaquinol from 1,4-dihydroxy-2-naphthoate
Step 1 of 2: 1,4-dihydroxy-2-naphthoate polyprenyltransferase (EC 2.5.1.74). Genes: menA (GTH24_00400, A0A6G6SFJ5)
  an all-trans-polyprenyl diphosphate + 1,4-dihydroxy-2-naphthoate + H(+) = a 2-demethylmenaquinol + CO2 + diphosphate [RHEA:26478]
Step 2 of 2: demethylmenaquinone methyltransferase (EC 2.1.1.163); 2-methoxy-6-polyprenyl-1,4-benzoquinol methylase (EC 2.1.1.201). Genes: ubiE (GTH24_01970, A0A6G6SDF0)
  a 2-demethylmenaquinol + S-adenosyl-L-methionine = a menaquinol + S-adenosyl-L-homocysteine + H(+) [RHEA:42640]
  a 2-methoxy-6-(all-trans-polyprenyl)benzene-1,4-diol + S-adenosyl-L-methionine = a 5-methoxy-2-methyl-3-(all-trans-polyprenyl)benzene-1,4-diol + S-adenosyl-L-homocysteine + H(+) [RHEA:28286]

Not placed at a step:
Member: o-succinylbenzoate synthase (EC 4.2.1.113). Genes: menC (GTH24_12470, A0A6G6SLN5)
  (1R,6R)-6-hydroxy-2-succinyl-cyclohexa-2,4-diene-1-carboxylate = 2-succinylbenzoate + H2O [RHEA:10196]
Member: isochorismate synthase (EC 5.4.4.2). Genes: menF (GTH24_12490, A0A6G6SLV8)
  chorismate = isochorismate [RHEA:18985]
Member: 2-succinyl-5-enolpyruvyl-6-hydroxy-3-cyclohexene-1-carboxylic-acid synthase (EC 2.2.1.9). Genes: menD (GTH24_12485, A0A6G6SNP8)
  isochorismate + 2-oxoglutarate + H(+) = 5-enolpyruvoyl-6-hydroxy-2-succinyl-cyclohex-3-ene-1-carboxylate + CO2 [RHEA:25593]
Member: 2-succinyl-6-hydroxy-2,4-cyclohexadiene-1-carboxylate synthase (EC 4.2.99.20). Genes: menH (GTH24_12480, A0A6G6SIW5)
  5-enolpyruvoyl-6-hydroxy-2-succinyl-cyclohex-3-ene-1-carboxylate = (1R,6R)-6-hydroxy-2-succinyl-cyclohexa-2,4-diene-1-carboxylate + pyruvate [RHEA:25597]
Member: 1,4-dihydroxy-2-naphthoyl-CoA synthase (EC 4.1.3.36). Genes: menB (GTH24_12475, A0A094UBW5)
  2-succinylbenzoyl-CoA + H(+) = 1,4-dihydroxy-2-naphthoyl-CoA + H2O [RHEA:26562]

Pathway: menaquinone biosynthesis (quinol/quinone metabolism) in Proteus vulgaris.
